Pathway: Ribosome - Acinetobacter colistiniresistens
KEGG pathway acoi03010
Organism: Acinetobacter colistiniresistens (Prokaryotes > Bacteria > other Gammaproteobacteria > Acinetobacter)
Projected from a reference pathway through KEGG orthologs, so not all of it need apply to this organism.
Class: Genetic Information Processing > Translation

[Genes]
NQU59_00025: 16S ribosomal RNA [K01977]
NQU59_00840: 16S ribosomal RNA [K01977]
NQU59_02400: 16S ribosomal RNA [K01977]
NQU59_03255: 16S ribosomal RNA [K01977]
NQU59_03500: 16S ribosomal RNA [K01977]
NQU59_06110: 16S ribosomal RNA [K01977]
NQU59_00010: 23S ribosomal RNA [K01980]
NQU59_00825: 23S ribosomal RNA [K01980]
NQU59_02385: 23S ribosomal RNA [K01980]
NQU59_03240: 23S ribosomal RNA [K01980]
NQU59_03515: 23S ribosomal RNA [K01980]
NQU59_06125: 23S ribosomal RNA [K01980]
rrf (NQU59_00005): 5S ribosomal RNA [K01985]
rrf (NQU59_00820): 5S ribosomal RNA [K01985]
rrf (NQU59_02380): 5S ribosomal RNA [K01985]
rrf (NQU59_03235): 5S ribosomal RNA [K01985]
rrf (NQU59_03520): 5S ribosomal RNA [K01985]
rrf (NQU59_06130): 5S ribosomal RNA [K01985]
rpsA (NQU59_13760): 30S ribosomal protein S1 [K02945]
rpsB (NQU59_09550): 30S ribosomal protein S2 [K02967]
rpsD (NQU59_05690): 30S ribosomal protein S4 [K02986]
rpsE (NQU59_05655): 30S ribosomal protein S5 [K02988]
rpsF (NQU59_15385): 30S ribosomal protein S6 [K02990]
rpsG (NQU59_17540): 30S ribosomal protein S7 [K02992]
rpsH (NQU59_05640): 30S ribosomal protein S8 [K02994]
rpsI (NQU59_06245): 30S ribosomal protein S9 [K02996]
rpsJ (NQU59_05565): 30S ribosomal protein S10 [K02946]
rpsK (NQU59_05685): 30S ribosomal protein S11 [K02948]
rpsL (NQU59_17545): 30S ribosomal protein S12 [K02950]
rpsM (NQU59_05680): 30S ribosomal protein S13 [K02952]
rpsN (NQU59_05635): 30S ribosomal protein S14 [K02954]
rpsO (NQU59_01515): 30S ribosomal protein S15 [K02956]
rpsP (NQU59_05170): 30S ribosomal protein S16 [K02959]
rpsQ (NQU59_05615): 30S ribosomal protein S17 [K02961]
rpsR (NQU59_15390): 30S ribosomal protein S18 [K02963]
rpsS (NQU59_05590): 30S ribosomal protein S19 [K02965]
rpsT (NQU59_10760): 30S ribosomal protein S20 [K02968]
rpsU (NQU59_09850): 30S ribosomal protein S21 [K02970]
rplA (NQU59_01890): 50S ribosomal protein L1 [K02863]
rplB (NQU59_05585): 50S ribosomal protein L2 [K02886]
rplC (NQU59_05570): 50S ribosomal protein L3 [K02906]
rplD (NQU59_05575): 50S ribosomal protein L4 [K02926]
rplE (NQU59_05630): 50S ribosomal protein L5 [K02931]
rplF (NQU59_05645): 50S ribosomal protein L6 [K02933]
rplI (NQU59_15395): 50S ribosomal protein L9 [K02939]
rplJ (NQU59_01885): 50S ribosomal protein L10 [K02864]
rplK (NQU59_01895): 50S ribosomal protein L11 [K02867]
rplL (NQU59_01880): 50S ribosomal protein L7/L12 [K02935]
rplM (NQU59_06250): 50S ribosomal protein L13 [K02871]
rplN (NQU59_05620): 50S ribosomal protein L14 [K02874]
rplO (NQU59_05665): 50S ribosomal protein L15 [K02876]
rplP (NQU59_05605): 50S ribosomal protein L16 [K02878]
rplQ (NQU59_05700): 50S ribosomal protein L17 [K02879]
rplR (NQU59_05650): 50S ribosomal protein L18 [K02881]
rplS (NQU59_05185): 50S ribosomal protein L19 [K02884]
rplT (NQU59_00175): 50S ribosomal protein L20 [K02887]
rplU (NQU59_07545): 50S ribosomal protein L21 [K02888]
rplV (NQU59_05595): 50S ribosomal protein L22 [K02890]
rplW (NQU59_05580): 50S ribosomal protein L23 [K02892]
rplX (NQU59_05625): 50S ribosomal protein L24 [K02895]
rplY (NQU59_17700): 50S ribosomal protein L25 [K02897]
rpmA (NQU59_07550): 50S ribosomal protein L27 [K02899]
rpmB (NQU59_00990): 50S ribosomal protein L28 [K02902]
rpmC (NQU59_05610): 50S ribosomal protein L29 [K02904]
rpmD (NQU59_05660): 50S ribosomal protein L30 [K02907]
NQU59_01290: type B 50S ribosomal protein L31 [K02909]
rpmE (NQU59_10055): 50S ribosomal protein L31 [K02909]
rpmF (NQU59_17765): 50S ribosomal protein L32 [K02911]
rpmG (NQU59_00995): 50S ribosomal protein L33 [K02913]
rpmH (NQU59_03430): 50S ribosomal protein L34 [K02914]
rpmI (NQU59_00180): 50S ribosomal protein L35 [K02916]
rpmJ (NQU59_05675): 50S ribosomal protein L36 [K02919]
